Pinene, camphor and geraniol degradation - Erythrobacter litoralis DSM 8509
KEGG pathway elq00907
Organism: Erythrobacter litoralis DSM 8509 (Prokaryotes > Bacteria > Alphaproteobacteria > Erythrobacter)
Projected from a reference pathway through KEGG orthologs, so not all of it need apply to this organism.
Class: Metabolism > Metabolism of terpenoids and polyketides

## Reactions
  3-Hydroxy-3-(4-methylpent-3-en-1-yl)glutaryl-CoA => 7-Methyl-3-oxo-6-octenoyl-CoA. 3-Hydroxy-3-(4-methylpent-3-en-1-yl)glutaryl-CoA <=> 7-Methyl-3-oxo-6-octenoyl-CoA + Acetate (R08090, EC 4.1.3.4). Catalysed by hydroxymethylglutaryl-CoA lyase: Ga0102493_11591, Ga0102493_11637.
  7-Methyl-3-oxo-6-octenoyl-CoA => 5-Methylhex-4-enoyl-CoA. 7-Methyl-3-oxo-6-octenoyl-CoA + CoA <=> 5-Methylhex-4-enoyl-CoA + Acetyl-CoA (R08091, EC 2.3.1.16). Catalysed by acetyl-CoA acyltransferase: Ga0102493_11259, Ga0102493_11774.
  (2E)-5-Methylhexa-2,4-dienoyl-CoA => 3-Hydroxy-5-methylhex-4-enoyl-CoA. (2E)-5-Methylhexa-2,4-dienoyl-CoA + H2O <=> 3-Hydroxy-5-methylhex-4-enoyl-CoA (R08093, EC 4.2.1.17). Catalysed by enoyl-CoA hydratase: Ga0102493_111621.
  5-Methyl-3-oxo-4-hexenoyl-CoA => 3-Methylcrotonyl-CoA. 5-Methyl-3-oxo-4-hexenoyl-CoA + CoA <=> 3-Methylcrotonyl-CoA + Acetyl-CoA (R08095, EC 2.3.1.16). Catalysed by acetyl-CoA acyltransferase: Ga0102493_11259, Ga0102493_11774.
  cis-2-Methyl-5-isopropylhexa-2,5-dienoyl-CoA => 3-Hydroxy-2,6-dimethyl-5-methylene-heptanoyl-CoA. cis-2-Methyl-5-isopropylhexa-2,5-dienoyl-CoA + H2O <=> 3-Hydroxy-2,6-dimethyl-5-methylene-heptanoyl-CoA (R06411, EC 4.2.1.17). Catalysed by enoyl-CoA hydratase: Ga0102493_111621.
  trans-2-Methyl-5-isopropylhexa-2,5-dienoyl-CoA => 3-Hydroxy-2,6-dimethyl-5-methylene-heptanoyl-CoA. trans-2-Methyl-5-isopropylhexa-2,5-dienoyl-CoA + H2O <=> 3-Hydroxy-2,6-dimethyl-5-methylene-heptanoyl-CoA (R06412, EC 4.2.1.17). Catalysed by enoyl-CoA hydratase: Ga0102493_111621.
